Organism: Shigella dysenteriae Sd197. Proteins placed by automatic annotation (unreviewed entries).

Sub-pathway: FMN from riboflavin (ATP route)
Step 1 of 1: riboflavin kinase (EC 2.7.1.26); FAD synthase (EC 2.7.7.2). Genes: ribF (SDY_0047, Q32K72)
  riboflavin + ATP = FMN + ADP + H(+) [RHEA:14357]
  FMN + ATP + H(+) = FAD + diphosphate [RHEA:17237]

Pathway: FMN biosynthesis (cofactor biosynthesis) in Shigella dysenteriae Sd197.
